Pathway: Peptidoglycan biosynthesis - Acaryochloris sp. 'Moss Beach'
KEGG pathway acam00550
Organism: Acaryochloris sp. 'Moss Beach' (Prokaryotes > Bacteria > Cyanobacteriota > Acaryochloris)
Derived from the reference map by orthology, which does not show that the pathway is active here.
Class: Metabolism > Glycan biosynthesis and metabolism

Peptidoglycan is a macromolecule made of long aminosugar strands cross-linked by short peptides. It forms the cell wall in bacteria surrounding the cytoplasmic membrane. The glycan strands are typically comprised of repeating N-acetylglucosamine (GlcNAc) and N-acetylmuramic acid (MurNAc) disaccharides. Each MurNAc is linked to a peptide of three to five amino acid residues. Disaccharide subunits are first assembled on the cytoplasmic side of the bacterial membrane on a polyisoprenoid anchor (lipid I and II). Polymerization of disaccharide subunits by transglycosylases and cross-linking of glycan strands by transpeptidases occur on the other side of the membrane. Bacterial cell wall biosynthesis inhibitors form a major class of antibiotics.

Reactions:
- UDP-N-acetyl-alpha-D-glucosamine => UDP-N-acetyl-3-(1-carboxyvinyl)-D-glucosamine. Phosphoenolpyruvate + UDP-N-acetyl-alpha-D-glucosamine <=> UDP-N-acetyl-3-(1-carboxyvinyl)-D-glucosamine + Orthophosphate (R00660, EC 2.5.1.7). Catalysed by UDP-N-acetylglucosamine 1-carboxyvinyltransferase: murA (HRE53_02205).
- UDP-N-acetyl-3-(1-carboxyvinyl)-D-glucosamine => UDP-N-acetylmuramate. UDP-N-acetylmuramate + NAD+ <=> UDP-N-acetyl-3-(1-carboxyvinyl)-D-glucosamine + NADH + H+ (R03191, EC 1.3.1.98). Catalysed by UDP-N-acetylmuramate dehydrogenase: murB (HRE53_06845).
- UDP-N-acetylmuramate => UDP-N-acetylmuramoyl-L-alanine. ATP + UDP-N-acetylmuramate + L-Alanine <=> ADP + Orthophosphate + UDP-N-acetylmuramoyl-L-alanine (R03193, EC 6.3.2.8). Catalysed by UDP-N-acetylmuramate--alanine ligase: HRE53_06850.
- UDP-N-acetylmuramoyl-L-alanine => UDP-N-acetylmuramoyl-L-alanyl-D-glutamate. ATP + UDP-N-acetylmuramoyl-L-alanine + D-Glutamate <=> ADP + Orthophosphate + UDP-N-acetylmuramoyl-L-alanyl-D-glutamate (R02783, EC 6.3.2.9). Catalysed by UDP-N-acetylmuramoylalanine--D-glutamate ligase: HRE53_05700.
- UDP-N-acetylmuramoyl-L-alanyl-gamma-D-glutamyl-L-lysine + D-Alanyl-D-alanine => UDPMurNAc(oyl-L-Ala-D-gamma-Glu-L-Lys-D-Ala-D-Ala). ATP + UDP-N-acetylmuramoyl-L-alanyl-gamma-D-glutamyl-L-lysine + D-Alanyl-D-alanine <=> ADP + Orthophosphate + UDPMurNAc(oyl-L-Ala-D-gamma-Glu-L-Lys-D-Ala-D-Ala) (R04573, EC 6.3.2.10). Catalysed by UDP-N-acetylmuramoyl-tripeptide--D-alanyl-D-alanine ligase: HRE53_11330.
- UDPMurNAc(oyl-L-Ala-D-gamma-Glu-L-Lys-D-Ala-D-Ala) + di-trans,poly-cis-Undecaprenyl phosphate => MurAc(oyl-L-Ala-D-gamma-Glu-L-Lys-D-Ala-D-Ala)-diphospho-undecaprenol. UDPMurNAc(oyl-L-Ala-D-gamma-Glu-L-Lys-D-Ala-D-Ala) + di-trans,poly-cis-Undecaprenyl phosphate <=> UMP + MurAc(oyl-L-Ala-D-gamma-Glu-L-Lys-D-Ala-D-Ala)-diphospho-undecaprenol (R05629, EC 2.7.8.13). Catalysed by phospho-N-acetylmuramoyl-pentapeptide-transferase: HRE53_24445.
- MurAc(oyl-L-Ala-D-gamma-Glu-L-Lys-D-Ala-D-Ala)-diphospho-undecaprenol => Undecaprenyl-diphospho-N-acetylmuramoyl-(N-acetylglucosamine)-L-alanyl-gamma-D-glutamyl-L-lysyl-D-alanyl-D-alanine. MurAc(oyl-L-Ala-D-gamma-Glu-L-Lys-D-Ala-D-Ala)-diphospho-undecaprenol + UDP-N-acetyl-alpha-D-glucosamine <=> Undecaprenyl-diphospho-N-acetylmuramoyl-(N-acetylglucosamine)-L-alanyl-gamma-D-glutamyl-L-lysyl-D-alanyl-D-alanine + UDP (R05662, EC 2.4.1.227). Catalysed by UDP-N-acetylglucosamine--N-acetylmuramyl-(pentapeptide) pyrophosphoryl-undecaprenol N-acetylglucosamine transferase: murG (HRE53_19225).
- UDP-N-acetylmuramoyl-L-alanyl-D-glutamate => UDP-N-acetylmuramoyl-L-alanyl-gamma-D-glutamyl-meso-2,6-diaminopimelate. ATP + UDP-N-acetylmuramoyl-L-alanyl-D-glutamate + meso-2,6-Diaminoheptanedioate <=> ADP + Orthophosphate + UDP-N-acetylmuramoyl-L-alanyl-gamma-D-glutamyl-meso-2,6-diaminopimelate (R02788, EC 6.3.2.13). Catalysed by UDP-N-acetylmuramoyl-L-alanyl-D-glutamate--2,6-diaminopimelate ligase: HRE53_05155.
- UDP-N-acetylmuramoyl-L-alanyl-gamma-D-glutamyl-meso-2,6-diaminopimelate + D-Alanyl-D-alanine => UDP-N-acetylmuramoyl-L-alanyl-D-glutamyl-6-carboxy-L-lysyl-D-alanyl-D-alanine. ATP + UDP-N-acetylmuramoyl-L-alanyl-gamma-D-glutamyl-meso-2,6-diaminopimelate + D-Alanyl-D-alanine <=> ADP + Orthophosphate + UDP-N-acetylmuramoyl-L-alanyl-D-glutamyl-6-carboxy-L-lysyl-D-alanyl-D-alanine (R04617, EC 6.3.2.10). Catalysed by UDP-N-acetylmuramoyl-tripeptide--D-alanyl-D-alanine ligase: HRE53_11330.
- UDP-N-acetylmuramoyl-L-alanyl-D-glutamyl-6-carboxy-L-lysyl-D-alanyl-D-alanine + di-trans,poly-cis-Undecaprenyl phosphate => Undecaprenyl-diphospho-N-acetylmuramoyl-L-alanyl-D-glutamyl-meso-2,6-diaminopimeloyl-D-alanyl-D-alanine. UDP-N-acetylmuramoyl-L-alanyl-D-glutamyl-6-carboxy-L-lysyl-D-alanyl-D-alanine + di-trans,poly-cis-Undecaprenyl phosphate <=> UMP + Undecaprenyl-diphospho-N-acetylmuramoyl-L-alanyl-D-glutamyl-meso-2,6-diaminopimeloyl-D-alanyl-D-alanine (R05630, EC 2.7.8.13). Catalysed by phospho-N-acetylmuramoyl-pentapeptide-transferase: HRE53_24445.
- Undecaprenyl-diphospho-N-acetylmuramoyl-L-alanyl-D-glutamyl-meso-2,6-diaminopimeloyl-D-alanyl-D-alanine => Undecaprenyl-diphospho-N-acetylmuramoyl-(N-acetylglucosamine)-L-alanyl-D-glutamyl-meso-2,6-diaminopimeloyl-D-alanyl-D-alanine. Undecaprenyl-diphospho-N-acetylmuramoyl-L-alanyl-D-glutamyl-meso-2,6-diaminopimeloyl-D-alanyl-D-alanine + UDP-N-acetyl-alpha-D-glucosamine <=> Undecaprenyl-diphospho-N-acetylmuramoyl-(N-acetylglucosamine)-L-alanyl-D-glutamyl-meso-2,6-diaminopimeloyl-D-alanyl-D-alanine + UDP (R05032, EC 2.4.1.227). Catalysed by UDP-N-acetylglucosamine--N-acetylmuramyl-(pentapeptide) pyrophosphoryl-undecaprenol N-acetylglucosamine transferase: murG.
- UDP-N-acetyl-3-(1-carboxyvinyl)-D-glucosamine => UDP-N-acetylmuramate. UDP-N-acetylmuramate + NADP+ <=> UDP-N-acetyl-3-(1-carboxyvinyl)-D-glucosamine + NADPH + H+ (R03192, EC 1.3.1.98). Catalysed by UDP-N-acetylmuramate dehydrogenase: murB.
- D-Alanine <=> D-Alanyl-D-alanine. ATP + 2 D-Alanine <=> ADP + Orthophosphate + D-Alanyl-D-alanine (R01150, EC 6.3.2.4). Catalysed by D-alanine-D-alanine ligase: HRE53_12565.
- trans,trans-Farnesyl diphosphate => di-trans,poly-cis-Undecaprenyl diphosphate. trans,trans-Farnesyl diphosphate + 8 Isopentenyl diphosphate <=> di-trans,poly-cis-Undecaprenyl diphosphate + 8 Diphosphate (R06447, EC 2.5.1.31). Catalysed by undecaprenyl diphosphate synthase: HRE53_02100.
- di-trans,poly-cis-Undecaprenyl diphosphate => di-trans,poly-cis-Undecaprenyl phosphate. di-trans,poly-cis-Undecaprenyl diphosphate + H2O <=> di-trans,poly-cis-Undecaprenyl phosphate + Orthophosphate (R05627, EC 3.6.1.27). Catalysed by undecaprenyl-diphosphatase: HRE53_03380.

Other genes on the map:
- HRE53_02605: penicillin-binding protein 2 [K03587; EC 3.4.16.4]
- dacB (HRE53_07000): D-alanyl-D-alanine carboxypeptidase/D-alanyl-D-alanine-endopeptidase [K07259; EC 3.4.16.4, 3.4.21.-]
- HRE53_00585: D-alanyl-D-alanine carboxypeptidase family protein [K07260; EC 3.4.17.14]
